Glutathione metabolism in Puccinia striiformis

Class: Sulfur metabolism. Proteins placed by automatic annotation (unreviewed entries).

Member: gamma-glutamyltransferase (EC 2.3.2.2); glutathione gamma-glutamate hydrolase (EC 3.4.19.13). Genes: PSHT_07646 (A0A2S4VW05)
  an N-terminal (5-L-glutamyl)-[peptide] + an alpha-amino acid = 5-L-glutamyl amino acid + an N-terminal L-alpha-aminoacyl-[peptide] [RHEA:23904]
  glutathione + H2O = L-cysteinylglycine + L-glutamate [RHEA:28807]
  an S-substituted glutathione + H2O = an S-substituted L-cysteinylglycine + L-glutamate [RHEA:59468]
